Pentose phosphate pathway in Amnibacterium kyonggiense

Class: Carbohydrate degradation. Proteins placed by automatic annotation (unreviewed entries).

Sub-pathway: D-glyceraldehyde 3-phosphate and beta-D-fructose 6-phosphate from D-ribose 5-phosphate and D-xylulose 5-phosphate (non-oxidative stage)
Step 2 of 3: transaldolase (EC 2.2.1.2). Genes: tal (CLV52_2322, A0A4R7FLW5)
  D-sedoheptulose 7-phosphate + D-glyceraldehyde 3-phosphate = D-erythrose 4-phosphate + beta-D-fructose 6-phosphate [RHEA:17053]

Sub-pathway: D-ribulose 5-phosphate from D-glucose 6-phosphate (oxidative stage)
Step 1 of 3: glucose-6-phosphate dehydrogenase (NADP(+)) (EC 1.1.1.49); glucose-6-phosphate dehydrogenase [NAD(P)(+)] (EC 1.1.1.363). Genes: zwf (CLV52_2323, A0A4R7FLX3), zwf (CLV52_0343, A0A4R7FPW6)
  D-glucose 6-phosphate + NADP(+) = 6-phospho-D-glucono-1,5-lactone + NADPH + H(+) [RHEA:15841]
Step 2 of 3: 6-phosphogluconolactonase (EC 3.1.1.31). Genes: pgl (CLV52_2325, A0A4R7FLS8)
  6-phospho-D-glucono-1,5-lactone + H2O = 6-phospho-D-gluconate + H(+) [RHEA:12556]
Step 3 of 3: phosphogluconate dehydrogenase (NADP(+)-dependent, decarboxylating) (EC 1.1.1.44). Genes: CLV52_1290 (A0A4R7FS90)
  6-phospho-D-gluconate + NADP(+) = D-ribulose 5-phosphate + CO2 + NADPH [RHEA:10116]
